Photobacterium_phosphoreum_S22_bc18__testmultiplegenomes.RAST.fbamodel (TheMEMOLab/SalmonMicrobialGenomeAtlas_SMGA): Amino sugar and nucleotide sugar metabolism
Organism: Photobacterium phosphoreum
17 reactions and 18 genes.
The model file names no subsystems; reactions are grouped by the subsystem or pathway that their identifiers have in BiGG, VMH, KEGG or MetaCyc, so a group may be only a fragment of its pathway.

1. N Acetylneuraminate pyruvate lyase N acetyl D mannosamine forming (rxn01322_c0), EC 2.7.1.59, 4.1.3.3, 4.2.1.66
   Neu5Ac <-> Pyruvate + N-Acetyl-D-mannosamine  (cytosol_0)
   Genes: Photobacterium_phosphoreum_S22_bc18__testmultiplegenomes.RAST.CDS.4156

2. ATP:N-acyl-D-mannosamine 6-phosphotransferase (rxn01951_c0), EC 2.7.1.60
   ATP + N-Acetyl-D-mannosamine -> ADP + H+ + N-Acetylmannosamine 6-phosphate  (cytosol_0)
   Genes: Photobacterium_phosphoreum_S22_bc18__testmultiplegenomes.RAST.CDS.4153

3. N-Acetyl-D-glucosamine 6-phosphate 2-epimerase (rxn01506_c0), EC 5.1.3.9
   N-Acetyl-D-glucosamine 6-phosphate <-> N-Acetylmannosamine 6-phosphate  (cytosol_0)
   Genes: Photobacterium_phosphoreum_S22_bc18__testmultiplegenomes.RAST.CDS.4154

4. N acetylmuramate 6 phosphate hydro lyase N acetyl D glucosamine 6 phosphate forming (rxn08044_c0), EC 4.2.1.126
   H2O + MurNAc 6-phosphate <-> H+ + D-Lactate + N-Acetyl-D-glucosamine 6-phosphate  (cytosol_0)
   Genes: Photobacterium_phosphoreum_S22_bc18__testmultiplegenomes.RAST.CDS.4095

5. N-Acetyl-D-glucosamine-6-phosphate amidohydrolase (rxn01484_c0), EC 3.5.1.25
   H2O + N-Acetyl-D-glucosamine 6-phosphate <-> Acetate + D-Glucosamine phosphate  (cytosol_0)
   Genes: Photobacterium_phosphoreum_S22_bc18__testmultiplegenomes.RAST.CDS.3761 or Photobacterium_phosphoreum_S22_bc18__testmultiplegenomes.RAST.CDS.4163

6. D glucosamine 6 phosphate aminohydrolase ketol isomerizing (rxn00552_c0), EC 3.5.99.6
   H2O + D-Glucosamine phosphate -> NH3 + D-fructose-6-phosphate  (cytosol_0)
   Genes: Photobacterium_phosphoreum_S22_bc18__testmultiplegenomes.RAST.CDS.424

7. D-Glucosamine 1-phosphate 1,6-phosphomutase (rxn01485_c0), EC 5.4.2.10
   D-Glucosamine1-phosphate <-> D-Glucosamine phosphate  (cytosol_0)
   Genes: Photobacterium_phosphoreum_S22_bc18__testmultiplegenomes.RAST.CDS.57

8. UDP-N-acetylmuramate:NADP+ oxidoreductase (rxn02285_c0), EC 1.1.1.158, 1.3.1.98
   NADP + UDP-MurNAc <-> NADPH + H+ + UDP-N-acetylglucosamine enolpyruvate  (cytosol_0)
   Genes: Photobacterium_phosphoreum_S22_bc18__testmultiplegenomes.RAST.CDS.2739

9. chitobiose N acetylglucosaminohydrolase (rxn00016_c0), EC 3.2.1.52
   H2O + Chitobiose -> 2 N-Acetyl-D-glucosamine  (cytosol_0)
   Genes: Photobacterium_phosphoreum_S22_bc18__testmultiplegenomes.RAST.CDS.3754 or Photobacterium_phosphoreum_S22_bc18__testmultiplegenomes.RAST.CDS.426 or Photobacterium_phosphoreum_S22_bc18__testmultiplegenomes.RAST.CDS.3017

10. ATP:N-acetyl-D-glucosamine 6-phosphotransferase (rxn00892_c0), EC 2.7.1.59
   ATP + N-Acetyl-D-glucosamine -> ADP + H+ + N-Acetyl-D-glucosamine 6-phosphate  (cytosol_0)
   Genes: Photobacterium_phosphoreum_S22_bc18__testmultiplegenomes.RAST.CDS.1203

11. Acetyl-CoA:D-glucosamine-1-phosphate N-acetyltransferase (rxn03638_c0), EC 2.3.1.157
   Acetyl-CoA + D-Glucosamine1-phosphate -> CoA + H+ + N-Acetyl-D-glucosamine1-phosphate  (cytosol_0)
   Genes: Photobacterium_phosphoreum_S22_bc18__testmultiplegenomes.RAST.CDS.2611 and Photobacterium_phosphoreum_S22_bc18__testmultiplegenomes.RAST.CDS.2611

12. UTP:N-acetyl-alpha-D-glucosamine-1-phosphate uridylyltransferase (rxn00293_c0), EC 2.7.7.23
   UTP + N-Acetyl-D-glucosamine1-phosphate -> PPi + UDP-N-acetylglucosamine  (cytosol_0)
   Genes: Photobacterium_phosphoreum_S22_bc18__testmultiplegenomes.RAST.CDS.2611 and Photobacterium_phosphoreum_S22_bc18__testmultiplegenomes.RAST.CDS.2611

13. UDP-N-acetyl-D-glucosamine 2-epimerase (rxn00292_c0), EC 3.2.1.183, 5.1.3.14
   H2O + UDP-N-acetylglucosamine -> UDP + N-Acetyl-D-mannosamine  (cytosol_0)
   Genes: Photobacterium_phosphoreum_S22_bc18__testmultiplegenomes.RAST.CDS.1830

14. UDP-N-acetyl-D-glucosamine 4-epimerase (rxn00295_c0), EC 5.1.3.2, 5.1.3.7
   UDP-N-acetylglucosamine <-> UDP-N-acetyl-D-galactosamine  (cytosol_0)
   Genes: Photobacterium_phosphoreum_S22_bc18__testmultiplegenomes.RAST.CDS.1828

15. UDP-N-acetyl-D-glucosamine 2-epimerase (rxn00297_c0), EC 5.1.3.14
   UDP-N-acetylglucosamine <-> UDP-N-acetyl-D-mannosamine  (cytosol_0)
   Genes: Photobacterium_phosphoreum_S22_bc18__testmultiplegenomes.RAST.CDS.1830

16. Phosphoenolpyruvate UDP N acetyl D glucosamine 1 carboxyvinyl transferase (rxn00461_c0), EC 2.5.1.7
   UDP-N-acetylglucosamine + Phosphoenolpyruvate -> Phosphate + UDP-N-acetylglucosamine enolpyruvate  (cytosol_0)
   Genes: Photobacterium_phosphoreum_S22_bc18__testmultiplegenomes.RAST.CDS.2251

17. UDP-N-acetyl-D-glucosamine:NAD+ 6-oxidoreductase (rxn00298_c0), EC 1.1.1.136
   H2O + 2 NAD + UDP-N-acetylglucosamine <-> 2 NADH + 3 H+ + UDP-N-acetyl-D-glucosaminouronate  (cytosol_0)
   Genes: Photobacterium_phosphoreum_S22_bc18__testmultiplegenomes.RAST.CDS.1829